Organism: Zostera marina
Source: MapMan bin assignment (PLAZA 5.0)

Genes assigned to this bin (5):
Zosma01g00360, Zosma03g22300, Zosma05g29470, Zosma06g17580, Zosma06g17630

MapMan bin: Secondary metabolism > phenolics > p-coumaroyl-CoA biosynthesis > phenylalanine ammonia lyase activity > phenylalanine ammonia lyase (PAL)
Identifier: 9.2.1.1.1
Parent bin: Secondary metabolism > phenolics > p-coumaroyl-CoA biosynthesis > phenylalanine ammonia lyase activity
